Organism: Thermogladius calderae 1633. Proteins placed by automatic annotation (unreviewed entries).

Sub-pathway: L-proline from L-glutamate 5-semialdehyde
Step 1 of 1: pyrroline-5-carboxylate reductase (EC 1.5.1.2). Genes: proC (TCELL_1182, I3TFR7)
  L-proline + NAD(+) = (S)-1-pyrroline-5-carboxylate + NADH + 2 H(+) [RHEA:14105]
  L-proline + NADP(+) = (S)-1-pyrroline-5-carboxylate + NADPH + 2 H(+) [RHEA:14109]

Pathway: L-proline biosynthesis (amino-acid biosynthesis) in Thermogladius calderae 1633.
